MapMan bin: Nutrient uptake > transition metal homeostasis > transport > iron transporter (VIT)
Species: Cucumis sativus
Database: MapMan bin assignment (MapMan store resource 536)
Identifier: 25.4.4.10
Parent bin: Nutrient uptake > transition metal homeostasis > transport

Genes assigned to this bin (3):
- csav3_5g014530
- csav3_5g027930
- csav3_5g027940
